Carbohydrate metabolism > fermentation > lactic acid fermentation
Aegilops tauschii, MapMan bin assignment (PLAZA 5.0)

Identifier: 3.11.2
Parent bin: Carbohydrate metabolism > fermentation
Child terms with annotated genes: Carbohydrate metabolism > fermentation > lactic acid fermentation > L-lactate dehydrogenase (4)

Carbohydrate metabolism > fermentation > lactic acid fermentation > L-lactate dehydrogenase (4):
AET7Gv21013800, AET2Gv20143200, AET6Gv20230300, AET7Gv21012500
